Usp7
Organism: Rattus norvegicus (translated from human by orthology)
Identifier: A0A8I5ZZJ8

Regulation collected from pathway and interaction resources:
Daxx acts on Usp7 [ACSN, HINT, HPRD, IntAct, SPIKE, Wang; PMID 16406523, 16680151, 18716620, 19216069, 20452955, 16845383, 18566590, 33961781, 36243803, 17145710]
Gmps activates Usp7 [BioGRID, ELM, HINT, Wang; PMID 19834552, 26046769, 19615732, 26496610, 36243803]
Ppm1g inhibits Usp7 [HINT, SIGNOR; PMID 19615732, 22361354, 27880917, 35271311]
Csnk2a1 (Casein kinase II subunit alpha) activates Usp7 [BioGRID, HINT, PhosphoSite, SIGNOR, iPTMnet; PMID 28418900, 22361354, 17651432]
A0A0G2JSI8 regulates transcription of Usp7 [HTRIdb; PMID 20610535]
A6KCI3 induces transcription of Usp7 [TRRUST, DoRothEA confidence D; PMID 7642633]
Foxp3 regulates transcription of Usp7 [HTRIdb; PMID 20554955]
Npm1 (Nucleophosmin) induces transcription of Usp7 [TRRUST; PMID 23183427]
Sp1 (Transcription factor Sp1) induces transcription of Usp7 [TRRUST, DoRothEA confidence D; PMID 7642633]
Binding partners, no direction known: A0A0G2K130 [HPRD, SPIKE; PMID 11279055, 16713569]; A0A0G2KB15 [SPIKE; PMID 20562859]; A0A8I6AAL9 [HINT, SPIKE; PMID 17353931, 33961781, 17145710]; A0A8I6G9D7 [HPRD, SPIKE; PMID 16713569]; A0JMZ5 [HPRD, Lit-BM-17, SPIKE; PMID 16713569]; A6HSQ5 [HPRD, SPIKE; PMID 16713569]; A6JNM5 [ELM, HINT, Lit-BM-17; PMID 25960197, 19615732, 21045206, 21268065, 21745816, 25753001, 26496610, 22411829]; A6K4P2 [HPRD, SPIKE; PMID 16713569]; Acd [HPRD, SPIKE; PMID 16713569]; Arnt2 [HPRD, SPIKE; PMID 16713569]; Atg10 [SPIKE; PMID 20562859]; Atxn1 [ELM, HPRD, SPIKE; PMID 12093161, 16713569]; Bmi1 [HINT, IntAct; PMID 20601937, 20800574]; Chek1 [BioGRID, HINT; PMID 25483066, 25086746]; Creb3l3 [HPRD, SPIKE; PMID 16713569]; D4A2J9 [HINT, HPRD, IntAct, Lit-BM-17, SPIKE; PMID 26496610, 35271311, 36243803, 16713569, 26687479]; Dnaja3 [HPRD, SPIKE; PMID 16713569]; Ewsr1 [HPRD, SPIKE; PMID 16713569]; Ezh2 [BioGRID, HINT; PMID 37249558, 20800574, 31866294, 33849069]; F1LN30 [BioGRID, HINT; PMID 33006472, 26950370, 32786267]; Hecw1 [HPRD, SPIKE; PMID 16713569]; Herpud1 [HPRD, SPIKE; PMID 16713569]; Htra2 [HPRD, SPIKE; PMID 16713569]; Ikbkg [BioGRID, InnateDB; PMID 24832601, 18952891]; Klhl8 [HPRD, SPIKE; PMID 16713569]; Mageb1 [HINT, SPIKE; PMID 17353931, 33961781, 17145710]; Mageb1l1 [HINT, SPIKE; PMID 17353931, 33961781, 17145710]; Magee1 [HINT, HPRD, SPIKE; PMID 35044719, 16713569]; Mal [InnateDB, Lit-BM-17; PMID 21988832]; Mcmbp [HINT, Lit-BM-17; PMID 19615732, 24190967]
Binding partners, no direction known: Myd88 [InnateDB, Lit-BM-17; PMID 21988832]; Necab2 [HPRD, SPIKE; PMID 16713569]; Peg3 [HPRD, SPIKE; PMID 16713569]; Phldb2 [HINT, Lit-BM-17; PMID 26496610, 21988832]; Plekho1 [HPRD, SPIKE; PMID 16713569, 17145710]; Radil [HPRD, SPIKE; PMID 16713569]; Ring1 [HINT, IntAct; PMID 20601937, 20800574, 26496610]; Rnf2 [HINT, InnateDB, IntAct; PMID 20601937, 20800574, 26496610, 24457600]; Sh3glb1 [SPIKE; PMID 20562859]; Smad3 [HINT, InnateDB, Lit-BM-17; PMID 34580281, 18729074, 21988832]; Sumo2 [BioGRID, HINT; PMID 33006472, 26950370, 32786267]; Syvn1 [HPRD, SPIKE; PMID 16713569]; Traf1 [HPRD, SPIKE; PMID 11279055, 16713569]; Traf2 [HPRD, SPIKE; PMID 11279055, 16713569]; Traf3 [HPRD, SPIKE; PMID 11279055, 16713569]; Traf4 [HPRD, SPIKE; PMID 11279055, 16713569]; Traf5 [HPRD, SPIKE; PMID 11279055, 16713569]; Traf6 [HINT, HPRD, InnateDB, SPIKE; PMID 11279055, 18952891, 20622874, 16713569]; Trim27 [BioGRID, HINT, IntAct, Lit-BM-17; PMID 35753056, 26496610, 36243803, 24144979, 26365382, 23105109]; Ubb [HINT, Lit-BM-17; PMID 12507430, 27452404, 29249604]; Ubc [BioGRID, HINT; PMID 29056420, 29249604, 12507430, 14506283, 17651432, 20622874, 22195557, 27256865, 27501351, 29045385, 29576527, 30651545, 34129829, 34642328, 36114200]; Uhrf1 [BioGRID, ELM, HINT, Lit-BM-17; PMID 24013172, 36681316, 26046769, 21268065, 21745816, 26299963, 26496610, 22411829, 23297342]; Usp7 [BioGRID, HINT, HPRD; PMID 16111684, 12507430, 15808506, 16402859, 26046769, 26299963, 27452404, 28325877, 29045385, 29045389, 29056421, 29166018, 29200206, 29249604, 29541367, 31866294, 32302140, 32497973, 36243803]; Wwp2 [HPRD, Lit-BM-17, SPIKE; PMID 16713569, 25071155]; Zfp423 [HPRD, SPIKE; PMID 16713569]; Zmynd8 [HPRD, SPIKE; PMID 16713569]